Cobalamin transport and metabolism - Undibacterium sp. KW1
KEGG pathway und04980
Organism: Undibacterium sp. KW1 (Prokaryotes > Bacteria > Betaproteobacteria > Undibacterium)
Derived from the reference map by orthology, which does not show that the pathway is active here.
Only part of this genome's gene assignments is listed here.
Class: Organismal Systems > Digestive system

## Interactions and regulation (reference wiring, genes placed by orthology)
- UNDKW_4760 [MMAB] activates Cob(II)alamin by binding.

## Genes
- metH (UNDKW_5448): methionine synthase [K00548; EC 2.1.1.13]
- UNDKW_4760: ATP:cob(I)alamin adenosyltransferase [K00798; EC 2.5.1.17]
